AMP biosynthesis via salvage pathway in Micromonospora taraxaci

Class: Purine metabolism. Proteins placed by automatic annotation (unreviewed entries).

Sub-pathway: AMP from ADP
Step 1 of 1: adenylate kinase (EC 2.7.4.3). Genes: adk (FHU34_111012, A0A561VVS2)
  AMP + ATP = 2 ADP [RHEA:12973]

Sub-pathway: AMP from adenine
Step 1 of 1: adenine phosphoribosyltransferase (EC 2.4.2.7). Genes: apt (FHU34_114602, A0A561W5S8)
  AMP + diphosphate = 5-phospho-alpha-D-ribose 1-diphosphate + adenine [RHEA:16609]
